MapMan bin: Photosynthesis > photophosphorylation > photosystem II > photosynthetic acclimation > regulatory phosphorylation > protein kinase (STN8)
Species: Brassica rapa
Database: MapMan bin assignment (PLAZA 5.0)
Identifier: 1.1.1.5.1.2
Parent bin: Photosynthesis > photophosphorylation > photosystem II > photosynthetic acclimation > regulatory phosphorylation

Genes assigned to this bin (1):
- BraA03t09390Z
